Pyridoxal 5'-phosphate salvage in Shinella zoogloeoides

Class: Cofactor metabolism. Proteins placed by automatic annotation (unreviewed entries).

Sub-pathway: pyridoxal 5'-phosphate from pyridoxine 5'-phosphate
Step 1 of 1: pyridoxal 5'-phosphate synthase (EC 1.4.3.5). Genes: pdxH (GR156_07150, A0A6N8T9W5)
  pyridoxine 5'-phosphate + O2 = pyridoxal 5'-phosphate + H2O2 [RHEA:15149]
  pyridoxamine 5'-phosphate + O2 + H2O = pyridoxal 5'-phosphate + H2O2 + NH4(+) [RHEA:15817]
